Glutathione metabolism - Bifidobacterium bifidum S17
KEGG pathway bbi00480
Organism: Bifidobacterium bifidum S17 (Prokaryotes > Bacteria > Actinomycetota > Bifidobacterium)
Derived from the reference map by orthology, which does not show that the pathway is active here.
Class: Metabolism > Metabolism of other amino acids

Reactions
* L-Glutamate => gamma-L-Glutamyl-L-cysteine. ATP + L-Glutamate + L-Cysteine <=> ADP + Orthophosphate + gamma-L-Glutamyl-L-cysteine (R00894, EC 6.3.2.2). Catalysed by glutamate---cysteine ligase: gshA (BBIF_0482).
* Cys-Gly => Glycine + L-Cysteine. Cys-Gly + H2O <=> L-Cysteine + Glycine (R00899, EC 3.4.11.2). Catalysed by aminopeptidase N: pepN (BBIF_0462).
* R-S-Cysteinylglycine => S-Substituted L-cysteine + Glycine. R-S-Cysteinylglycine + H2O <=> S-Substituted L-cysteine + Glycine (R04951, EC 3.4.11.2). Catalysed by aminopeptidase N: pepN.
* NADP+ => NADPH. Isocitrate + NADP+ <=> 2-Oxoglutarate + CO2 + NADPH + H+ (R00267, EC 1.1.1.42). Catalysed by isocitrate dehydrogenase: icdA (BBIF_1018).
* NADP+ => NADPH. 6-Phospho-D-gluconate + NADP+ <=> D-Ribulose 5-phosphate + CO2 + NADPH + H+ (R01528, EC 1.1.1.44). Catalysed by 6-phosphogluconate dehydrogenase: gnt (BBIF_1443).
* NADP+ => NADPH. beta-D-Glucose 6-phosphate + NADP+ <=> D-Glucono-1,5-lactone 6-phosphate + NADPH + H+ (R02736, EC 1.1.1.363, 1.1.1.49). Catalysed by glucose-6-phosphate 1-dehydrogenase: zwf (BBIF_1447).

Compounds on the reference map, across all species
NADPH; NADP+; Acetyl-CoA; L-Glutamate; Glycine; Glutathione; Ascorbate; L-Ornithine; L-Cysteine; Glutathione disulfide; Putrescine; L-Amino acid; Spermidine; gamma-L-Glutamyl-L-cysteine; Spermine; RX; Cys-Gly; Cadaverine; 5-Oxoproline; Trypanothione; R-S-Glutathione; Trypanothione disulfide; Bis-gamma-glutamylcystine; (5-L-Glutamyl)-L-amino acid; Dehydroascorbate; S-Substituted L-cysteine; S-Substituted N-acetyl-L-cysteine; R-S-Cysteinylglycine; Glutathionylspermidine; Glutathionylspermine; Bis(glutathionyl)spermine; Bis(glutathionyl)spermine disulfide; Aminopropylcadaverine; Glutathionylaminopropylcadaverine; Homotrypanothione; Homotrypanothione disulfide; Tryparedoxin; Tryparedoxin disulfide

Related pathways
* Arginine biosynthesis; Alanine, aspartate and glutamate metabolism; Cysteine and methionine metabolism; Taurine and hypotaurine metabolism
